One subsystem of EMBL GEMs Arenibacter latericius DSM 15913, a genome-scale metabolic model of Arenibacter latericius DSM 15913: 7 reactions and 7 genes.
The model file names no subsystems; reactions are grouped by the subsystem or pathway that their identifiers have in BiGG, VMH, KEGG or MetaCyc, so a group may be only a fragment of its pathway.

1. Acetyl CoA C acyltransferase  decanoyl CoA, EC 2.3.1.16
   Acetyl-CoA + Decanoyl CoA <=> 3-Oxododecanoyl-CoA + CoA  (cytosol)
   Genes: WP_026808867.1

2. Acetyl CoA C acyltransferase  dodecanoyl CoA
   Acetyl-CoA + Dodecanoyl CoA n C120CoA <=> 3-Oxotetradecanoyl-CoA + CoA  (cytosol)
   Genes: WP_026808867.1

3. Acyl CoA dehydrogenase  2 methylbutnoyl CoA, EC 1.3.99.2
   O2 + 2 2-Methylbutanoyl-CoA => 2 H2O + 2 Trans-2-Methylbut-2-enoyl-CoA  (cytosol)
   Genes: WP_026808866.1 or WP_026811405.1

4. Acyl CoA dehydrogenase  decanoyl CoA, EC 1.1.1, 1.3.99.3
   NAD+ + Decanoyl CoA <=> Trans-Dec-2-enoyl-CoA + H+ + NADH  (cytosol)
   Genes: WP_026811178.1

5. Acyl CoA dehydrogenase  dodecanoyl CoA
   NAD+ + Dodecanoyl CoA n C120CoA <=> H+ + NADH + Trans Dodec 2 enoyl CoA  (cytosol)
   Genes: WP_026811178.1

6. 3 hydroxyacyl CoA dehydrogenase
   NAD+ + 3-Hydroxy-2-methylpropanoate => H+ + NADH + S Methylmalonate semialdehyde  (cytosol)
   Genes: WP_026808869.1

7. B-ketoacyl synthetase (n-C14:0), EC 2.3.1.41
   Acetyl-CoA + 17 H+ + 6 Malonyl-CoA + 12 NADPH => 6 CO2 + 7 CoA + 5 H2O + 12 NADP+ + Tetradecanoate (n-C14:0)  (cytosol)
   Genes: WP_026808585.1 and WP_026809989.1

Genes: WP_026808867.1, WP_026808866.1, WP_026811405.1, WP_026811178.1, WP_026808869.1, WP_026808585.1, WP_026809989.1

Subsystem: Lipids